Organism: Saccharum spontaneum
Source: MapMan bin assignment (PLAZA 5.0)

Genes assigned to this bin (4):
Sspon.04G0004920-1A, Sspon.04G0004920-2B, Sspon.04G0004920-3C, Sspon.04G0004920-4D

MapMan bin: Vesicle trafficking > post-Golgi trafficking > vesicle tethering > TRAPP-III-complex-specific components > component TRAPPC11
Identifier: 22.3.4.7.2
Parent bin: Vesicle trafficking > post-Golgi trafficking > vesicle tethering > TRAPP-III-complex-specific components
